2-oxoglutarate decarboxylation to succinyl-CoA in Roseitalea porphyridii
Subsystem of Roseitalea-porphyridii (paromita98/RECONSTRUCTION-OF-GENOME-SCALE-METABOLIC-MODEL), a genome-scale metabolic model of Roseitalea porphyridii. It holds 13 reactions and 11 genes.

reaction | equation | compartment | EC | gene rule | PMID
pyruvate:NAD+ 2-oxidoreductase (CoA-acetylating) | Pyruvate + NAD + CoA -> CO2 + NADH + Acetyl-CoA | cytosol | 1.8.1.4, 1.6.4.3 | NZ_CP036532_1_907990_908997 or NZ_CP036532_1_1813985_1815412 or NZ_CP036532_1_2203680_2202325 or NZ_CP036532_1_66420_67700 or NZ_CP036532_1_68342_69742 or NZ_CP036532_1_858919_857582 or NZ_CP036532_1_909015_910295 or NZ_CP036532_1_910325_911689 | -
glycine synthase | NAD + Glycine + Tetrahydrofolate -> CO2 + NH3 + NADH + 5-10-Methylenetetrahydrofolate | cytosol | 1.4.4.2 | NZ_CP036532_1_2251241_2254078 or NZ_CP036532_1_1813985_1815412 or NZ_CP036532_1_2203680_2202325 or NZ_CP036532_1_2249727_2250806 or NZ_CP036532_1_68342_69742 or NZ_CP036532_1_858919_857582 or NZ_CP036532_1_910325_911689 | -
Dihydrolipoamide:NAD+ oxidoreductase | NAD + Dihydrolipoamide <-> H+ + NADH + Lipoamide | cytosol | 1.8.1.4, 1.6.4.3 | NZ_CP036532_1_1813985_1815412 or NZ_CP036532_1_2203680_2202325 or NZ_CP036532_1_68342_69742 or NZ_CP036532_1_858919_857582 or NZ_CP036532_1_910325_911689 | -
2-oxoglutarate:[dihydrolipoyllysine-residue succinyltransferase]-lipoyllysine 2-oxidoreductase (decarboxylating, acceptor-succinylating) | H+ + 2-Oxoglutarate + Lipoamide -> CO2 + S-Succinyldihydrolipoamide | cytosol | 1.2.4.2 | NZ_CP036532_1_63415_66360 | -
succinyl-CoA:enzyme N6-(dihydrolipoyl)lysine S-succinyltransferase | Succinyl-CoA + Dihydrolipoamide <-> CoA + S-Succinyldihydrolipoamide | cytosol | 2.3.1.61 | NZ_CP036532_1_66420_67700 | -
3-Carboxy-1-hydroxypropyl-ThPP:lipoamde | 3-Carboxy-1-hydroxypropyl-ThPP + Lipoamide <-> TPP + S-Succinyldihydrolipoamide | cytosol | 1.2.4.2 | NZ_CP036532_1_63415_66360 | -
2-Oxoglutarate:Thiamin diphosphate 2-oxidoreductase(decarboxylating | H+ + TPP + 2-Oxoglutarate -> CO2 + 3-Carboxy-1-hydroxypropyl-ThPP | cytosol | 1.2.4.2 | NZ_CP036532_1_63415_66360 | -
2-Oxoadipate:lipoamde 2-oxidoreductase(decarboxylating and | H+ + Lipoamide + 2-Oxoadipate -> CO2 + S-Glutaryldihydrolipoamide | cytosol | 1.2.4.2 | NZ_CP036532_1_63415_66360 | -
Glutaryl-CoA:dihydrolipoamide S-succinyltransferase | Dihydrolipoamide + Glutaryl-CoA <-> H+ + CoA + S-Glutaryldihydrolipoamide | cytosol | 2.3.1.61 | NZ_CP036532_1_66420_67700 | -
2-oxoadipate dehydrogenase complex | H+ + NAD + CoA + 2-Oxoadipate -> CO2 + NADH + Glutaryl-CoA | cytosol | 1.2.4.2 | NZ_CP036532_1_63415_66360 or NZ_CP036532_1_1813985_1815412 or NZ_CP036532_1_2203680_2202325 or NZ_CP036532_1_66420_67700 or NZ_CP036532_1_68342_69742 or NZ_CP036532_1_858919_857582 or NZ_CP036532_1_910325_911689 | -
dihydrolipoylprotein:NAD+ oxidoreductase | NAD + Dihydrolipolprotein <-> H+ + NADH + Lipoylprotein | cytosol | 1.8.1.4, 1.6.4.3 | NZ_CP036532_1_1813985_1815412 or NZ_CP036532_1_2203680_2202325 or NZ_CP036532_1_68342_69742 or NZ_CP036532_1_858919_857582 or NZ_CP036532_1_910325_911689 | -
2-Oxoglutarate dehydrogenase complex | NAD + 2-Oxoglutarate + CoA -> CO2 + NADH + Succinyl-CoA | cytosol | 1.2.4.2 | NZ_CP036532_1_63415_66360 or NZ_CP036532_1_1813985_1815412 or NZ_CP036532_1_2203680_2202325 or NZ_CP036532_1_66420_67700 or NZ_CP036532_1_68342_69742 or NZ_CP036532_1_858919_857582 or NZ_CP036532_1_910325_911689 | -
enzyme N6-(dihydrolipoyl)lysine:NAD+ oxidoreductase | NAD + Dihydrolipoamide-E <-> H+ + NADH + Enzyme N6-(lipoyl)lysine | cytosol | 1.8.1.4, 1.6.4.3 | NZ_CP036532_1_1813985_1815412 or NZ_CP036532_1_2203680_2202325 or NZ_CP036532_1_68342_69742 or NZ_CP036532_1_858919_857582 or NZ_CP036532_1_910325_911689 | -